A KEGG organism pathway
Organism: Flavobacterium ammoniigenes (Prokaryotes > Bacteria > Bacteroidota > Flavobacterium)
Derived from the reference map by orthology, which does not show that the pathway is active here.

Reaction sequence 1 (genes listed for only part of it)
(1) L-Aspartate => Iminoaspartate. Reaction R00481 or R07410 or R07407. No gene is listed for this step.
(2) Iminoaspartate => Quinolinate. Reaction R04292. No gene is listed for this step.
(3) Quinolinate => Nicotinate D-ribonucleotide. Nicotinate D-ribonucleotide + Diphosphate + CO2 <=> Quinolinate + 5-Phospho-alpha-D-ribose 1-diphosphate (R03348, EC 2.4.2.19). Catalysed by nicotinate-nucleotide pyrophosphorylase (carboxylating): nadC (GENT5_14800).
(4) Nicotinate D-ribonucleotide <=> Deamino-NAD+. ATP + Nicotinate D-ribonucleotide <=> Diphosphate + Deamino-NAD+ (R03005, EC 2.7.7.18). Catalysed by nicotinate-nucleotide adenylyltransferase: nadD (GENT5_06630).
(5) Deamino-NAD+ => NAD+. ATP + Deamino-NAD+ + Ammonia <=> AMP + Diphosphate + NAD+ (R00189, EC 6.3.1.5). Catalysed by NAD+ synthase: nadE (GENT5_01540).

Further reactions
  Nicotinate D-ribonucleotide => Nicotinate D-ribonucleoside. Nicotinate D-ribonucleotide + H2O <=> Nicotinate D-ribonucleoside + Orthophosphate (R03346, EC 3.1.3.5). Catalysed by 5'-nucleotidase: GENT5_14890.
  Nicotinamide D-ribonucleotide <=> NAD+. ATP + Nicotinamide D-ribonucleotide <=> Diphosphate + NAD+ (R00137, EC 2.7.7.18). Catalysed by nicotinate-nucleotide adenylyltransferase: nadD.
  NAD+ => NADP+. ATP + NAD+ <=> ADP + NADP+ (R00104, EC 2.7.1.23). Catalysed by NAD+ kinase: nadK (GENT5_02130).
  Nicotinamide D-ribonucleotide => Nicotinamide-beta-riboside. Nicotinamide D-ribonucleotide + H2O <=> Nicotinamide-beta-riboside + Orthophosphate (R02323, EC 3.1.3.5). Catalysed by 5'-nucleotidase: GENT5_14890.

Name of this pathway: Nicotinate and nicotinamide metabolism - Flavobacterium ammoniigenes
KEGG pathway fan00760
Class: Metabolism > Metabolism of cofactors and vitamins
